Tetrahydrofolate biosynthesis in Haloferax marinum

Class: Cofactor biosynthesis. Proteins placed by automatic annotation (unreviewed entries).

Sub-pathway: 2-amino-4-hydroxy-6-hydroxymethyl-7,8-dihydropteridine diphosphate from 7,8-dihydroneopterin triphosphate
Step 3 of 4: dihydroneopterin aldolase (EC 4.1.2.25). Genes: mptD (GJR99_06860, A0A6A8G7P0)
  7,8-dihydroneopterin = 6-hydroxymethyl-7,8-dihydropterin + glycolaldehyde [RHEA:10540]
Step 4 of 4: 2-amino-4-hydroxy-6-hydroxymethyldihydropteridine diphosphokinase (EC 2.7.6.3). Genes: mptE (GJR99_00350, A0A6A8G1W1)
  6-hydroxymethyl-7,8-dihydropterin + ATP = (7,8-dihydropterin-6-yl)methyl diphosphate + AMP + H(+) [RHEA:11412]
